1,6-anhydro-N-acetylmuramate degradation in Vibrio brasiliensis LMG 20546

Class: Amino-sugar metabolism. Proteins placed by automatic annotation (unreviewed entries).

Member: anhydro-N-acetylmuramic acid kinase (EC 2.7.1.170). Genes: anmK (VIBR0546_00959, E8LSN5)
  1,6-anhydro-N-acetyl-beta-muramate + ATP + H2O = N-acetyl-D-muramate 6-phosphate + ADP + H(+) [RHEA:24952]
Member: N-acetylmuramic acid 6-phosphate etherase (EC 4.2.1.126). Genes: murQ (VIBR0546_00954, E8LSN4)
  N-acetyl-D-muramate 6-phosphate + H2O = N-acetyl-D-glucosamine 6-phosphate + (R)-lactate [RHEA:26410]
